Nitrate reduction (assimilation) in Blastococcus aggregatus

Class: Nitrogen metabolism. Proteins placed by automatic annotation (unreviewed entries).

Member: assimilatory sulfite reductase (ferredoxin) (EC 1.8.7.1). Genes: SAMN05660748_3249 (A0A285V8V0)
  hydrogen sulfide + 6 oxidized [2Fe-2S]-[ferredoxin] + 3 H2O = sulfite + 6 reduced [2Fe-2S]-[ferredoxin] + 7 H(+) [RHEA:23132]
